A KEGG organism pathway
Organism: Pseudolabrys taiwanensis (Prokaryotes > Bacteria > Alphaproteobacteria > Pseudolabrys)
Genes are placed on KEGG's reference pathway by orthology. The organism may not use every step.

Interactions and regulation (reference wiring, genes placed by orthology)
* DW352_12020 [cheA]/DW352_16400 [cheA] activates DW352_12010 [cheY] group (DW352_12010 [cheY], DW352_16395 [cheY], DW352_16405 [cheY], DW352_24925 [cheY]) and DW352_10815 [cheB] group (DW352_10815 [cheB], DW352_12005 [cheB], DW352_16410 [cheB], DW352_10810 [cheBR]) by phosphorylation.
* DW352_10815 [cheB] group activates and inhibits DW352_12055 [mcp] group (DW352_12055 [mcp], DW352_12060 [mcp], DW352_13930 [mcp], DW352_14905 [mcp], DW352_15520 [mcp], DW352_15835 [mcp], DW352_16430 [mcp], DW352_16720 [mcp], DW352_17750 [mcp], DW352_18925 [mcp], DW352_20540 [mcp], DW352_24525 [mcp], DW352_25670 [mcp], DW352_04450 [tsr], DW352_25675 [tar], DW352_25680 [tar], DW352_25685 [tar]) and DW352_12515 [aer] by demethylation.
* DW352_12515 [aer] activates the complex of DW352_12015 [cheW] group (DW352_12015 [cheW], DW352_12065 [cheW], DW352_16425 [cheW], DW352_16435 [cheW], DW352_20535 [cheW]) + DW352_12020 [cheA]/DW352_16400 [cheA].
* DW352_12055 [mcp] group activates the complex of DW352_12015 [cheW] group + DW352_12020 [cheA]/DW352_16400 [cheA].
* DW352_12010 [cheY] group acts indirectly on the complex of fliN/DW352_03410 [fliN]/DW352_11780 [fliN] + DW352_00835 [fliM]/DW352_15190 [fliM] + DW352_11770 [fliG]/DW352_15175 [fliG].
* The complex of fliN/DW352_03410 [fliN]/DW352_11780 [fliN] + DW352_00835 [fliM]/DW352_15190 [fliM] + DW352_11770 [fliG]/DW352_15175 [fliG] acts indirectly on the complex of motA/DW352_01695 [motA] + DW352_01700 [motB]/DW352_15100 [motB].
* DW352_16415 [cheD] activates DW352_12055 [mcp] group and DW352_12515 [aer].
* DW352_12000 [cheR]/DW352_16420 [cheR]/DW352_10810 [cheBR] activates and inhibits DW352_12055 [mcp] group and DW352_12515 [aer] by methylation.
* DW352_24840 [cheZ] inhibits DW352_12010 [cheY] group by dephosphorylation.
* fliN/DW352_03410 [fliN]/DW352_11780 [fliN] inhibits DW352_12010 [cheY] group by dephosphorylation.
* Dipeptide activates DW352_04885 [dppA]/DW352_04930 [dppA].
* Serine activates DW352_04450 [tsr].
* DW352_04450 [tsr] activates the complex of DW352_12015 [cheW] group + DW352_12020 [cheA]/DW352_16400 [cheA].
* L-Aspartate activates DW352_25675 [tar]/DW352_25680 [tar]/DW352_25685 [tar].
* DW352_25675 [tar]/DW352_25680 [tar]/DW352_25685 [tar] activates the complex of DW352_12015 [cheW] group + DW352_12020 [cheA]/DW352_16400 [cheA].

Genes
* DW352_12055: HAMP domain-containing protein [K03406]
* DW352_12060: HAMP domain-containing protein [K03406]
* DW352_13930: HAMP domain-containing protein [K03406]
* DW352_14905: methyl-accepting chemotaxis protein [K03406]
* DW352_15520: hypothetical protein [K03406]
* DW352_15835: methyl-accepting chemotaxis protein [K03406]
* DW352_16430: HAMP domain-containing protein [K03406]
* DW352_16720: HAMP domain-containing protein [K03406]
* DW352_17750: methyl-accepting chemotaxis protein [K03406]
* DW352_18925: hypothetical protein [K03406]
* DW352_20540: methyl-accepting chemotaxis protein [K03406]
* DW352_24525: hypothetical protein [K03406]
* DW352_25670: HAMP domain-containing protein [K03406]
* DW352_04450: HAMP domain-containing protein [K05874]
* DW352_25675: HAMP domain-containing protein [K05875]
* DW352_25680: HAMP domain-containing protein [K05875]
* DW352_25685: HAMP domain-containing protein [K05875]
* DW352_12515: PAS domain S-box protein [K03776]
* DW352_04885: peptide ABC transporter substrate-binding protein [K12368]
* DW352_04930: ABC transporter substrate-binding protein [K12368]
* DW352_12020: hybrid sensor histidine kinase/response regulator [K03407; EC 2.7.13.3]
* DW352_16400: chemotaxis protein CheA [K03407; EC 2.7.13.3]
* DW352_12015: chemotaxis protein CheW [K03408]
* DW352_12065: chemotaxis protein CheW [K03408]
* DW352_16425: chemotaxis protein CheW [K03408]
* DW352_16435: chemotaxis protein CheW [K03408]
* DW352_20535: chemotaxis protein CheW [K03408]
* DW352_12010: response regulator [K03413]
* DW352_16395: response regulator [K03413]
* DW352_16405: response regulator [K03413]
* DW352_24925: response regulator [K03413]
* DW352_24840: hypothetical protein [K03414]
* DW352_10815: chemotaxis protein CheB [K03412; EC 3.1.1.61, 3.5.1.44]
* DW352_12005: chemotaxis response regulator protein-glutamate methylesterase [K03412; EC 3.1.1.61, 3.5.1.44]
* DW352_16410: chemotaxis response regulator protein-glutamate methylesterase [K03412; EC 3.1.1.61, 3.5.1.44]
* DW352_10810: PAS domain S-box protein [K13924; EC 2.1.1.80, 3.1.1.61]
* DW352_16415: chemoreceptor glutamine deamidase CheD [K03411; EC 3.5.1.44]
* DW352_12000: protein-glutamate O-methyltransferase CheR [K00575; EC 2.1.1.80]
* DW352_16420: protein-glutamate O-methyltransferase CheR [K00575; EC 2.1.1.80]
* DW352_11770: flagellar motor switch protein FliG [K02410]
* DW352_15175: flagellar motor switch protein FliG [K02410]
* DW352_00835: flagellar motor switch protein FliM [K02416]
* DW352_15190: flagellar motor switch protein FliM [K02416]
* DW352_03410: flagellar motor switch protein FliN [K02417]
* DW352_11780: flagellar motor switch protein FliN [K02417]
* fliN (DW352_15180): (GenBank) flagellar motor switch protein FliN [K02417]
* DW352_01695: flagellar motor protein PomA [K02556]
* motA (DW352_15195): (GenBank) flagellar motor stator protein MotA [K02556]
* DW352_01700: hypothetical protein [K02557]
* DW352_15100: MotB family protein [K02557]

This pathway is Bacterial chemotaxis - Pseudolabrys taiwanensis.
KEGG pathway ptaw02030
Class: Cellular Processes > Cell motility
